Organism: Cyclonatronum proteinivorum Omega, genome GCF_003353065.1 (Other_Bacteria); 8 of 11 orthologous groups of one pathway present.

- Cdd, Cytidine deaminase (COG0295; EC 3.5.4.5): CYPRO_RS09955 (WP_114984474.1, 244 aa)
  (1) cytidine + H2O + H(+) = uridine + NH4(+). (2) 2'-deoxycytidine + H2O + H(+) = 2'-deoxyuridine + NH4(+)
- Upp, Uracil phosphoribosyltransferase (COG0035; EC 2.4.2.9): CYPRO_RS08430 (WP_114984197.1, 211 aa)
  UMP + diphosphate = 5-phospho-alpha-D-ribose 1-diphosphate + uracil
- PyrR, Uracil phosphoribosyltransferase (COG2065; EC 2.4.2.9): CYPRO_RS00125 (WP_114982559.1, 186 aa), CYPRO_RS11410 (WP_114984730.1, 164 aa)
  UMP + diphosphate = 5-phospho-alpha-D-ribose 1-diphosphate + uracil
- Udk, Uridine kinase (COG0572; EC 2.7.1.48): CYPRO_RS11000 (WP_114984657.1, 216 aa)
  (1) uridine + ATP = UMP + ADP + H(+). (2) cytidine + ATP = CMP + ADP + H(+)
- DeoA, Thymidine phosphorylase (COG0213; EC 2.4.2.4): CYPRO_RS08245 (WP_114984162.1, 453 aa)
  thymidine + phosphate = 2-deoxy-alpha-D-ribose 1-phosphate + thymine
- NrdB, Ribonucleotide reductase beta subunit (COG0208; EC 1.17.4.1): CYPRO_RS14860 (WP_240644773.1, 444 aa)
  a 2'-deoxyribonucleoside 5'-diphosphate + [thioredoxin]-disulfide + H2O = a ribonucleoside 5'-diphosphate + [thioredoxin]-dithiol
- NrdA, Ribonucleotide reductase alpha subunit (COG0209; EC 1.17.4.1): CYPRO_RS16250 (WP_114985614.1, 1225 aa)
  a 2'-deoxyribonucleoside 5'-diphosphate + [thioredoxin]-disulfide + H2O = a ribonucleoside 5'-diphosphate + [thioredoxin]-dithiol
- Tdk, Thymidine kinase (COG1435; EC 2.7.1.21): CYPRO_RS08145 (WP_114984143.1, 217 aa)
  thymidine + ATP = dTMP + ADP + H(+)
Not found in this genome: SsnA (COG0402), Udp (COG2820), URH1 (COG1957)

Pathway or system: Pyrimidine salvage.
